Pathway: mRNA surveillance pathway - Haloterrigena salifodinae
KEGG pathway hsal03015
Organism: Haloterrigena salifodinae (Prokaryotes > Archaea > Methanobacteriota > Haloterrigena)
Genes are placed on KEGG's reference pathway by orthology. The organism may not use every step.
Class: Genetic Information Processing > Translation

The mRNA surveillance pathway is a quality control mechanism that detects and degrades abnormal mRNAs. These pathways include nonsense-mediated mRNA decay (NMD), nonstop mRNA decay (NSD), and no-go decay (NGD). NMD is a mechanism that eliminates mRNAs containing premature translation-termination codons (PTCs). In vertebrates, PTCs trigger efficient NMD when located upstream of an exon junction complex (EJC). Upf3, together with Upf1 and Upf2, may signal the presence of the PTC to the 5'end of the transcript, resulting in decapping and rapid exonucleolytic digestion of the mRNA. In the NSD pathway, which targets mRNAs lacking termination codons, the ribosome is believed to translate through the 3' untranslated region and stall at the end of the poly(A) tail. NSD involves an eRF3-like protein, Ski7p, which is hypothesized to bind the empty A site of the ribosome and recruit the exosome to degrade the mRNA from the 3' end. NGD targets mRNAs with stalls in translation elongation for endonucleolytic cleavage in a process involving the Dom34 and Hbs1 proteins.

Genes:
  JMJ58_12740: single-stranded DNA-binding protein [K03265]
